Receptor: K4B273
Organism: Solanum lycopersicum

Ligands in cell-cell communication lists:
K4B1C4: listed by PlantPhoneDB; from orthologs
K4B930: listed by PlantPhoneDB; from orthologs
K4BK18: listed by PlantPhoneDB; from orthologs
K4CQZ9: listed by PlantPhoneDB; from orthologs